Pentose phosphate pathway in Acetomicrobium hydrogeniformans ATCC BAA-1850

Class: Carbohydrate degradation. Proteins placed by automatic annotation (unreviewed entries).

Sub-pathway: D-glyceraldehyde 3-phosphate and beta-D-fructose 6-phosphate from D-ribose 5-phosphate and D-xylulose 5-phosphate (non-oxidative stage)
Step 2 of 3: transaldolase (EC 2.2.1.2). Genes: tal (HMPREF1705_03909, A0A0T5X9S4)
  D-sedoheptulose 7-phosphate + D-glyceraldehyde 3-phosphate = D-erythrose 4-phosphate + beta-D-fructose 6-phosphate [RHEA:17053]
